Heme O biosynthesis in Mesonia phycicola

Class: Porphyrin-containing compound metabolism. Proteins placed by automatic annotation (unreviewed entries).

Sub-pathway: heme O from protoheme
Step 1 of 1: heme o synthase (EC 2.5.1.141). Genes: ctaB (SAMN04488096_105280, A0A1M6EVC4)
  heme b + (2E,6E)-farnesyl diphosphate + H2O = Fe(II)-heme o + diphosphate [RHEA:28070]
